Organism: Homo sapiens

Components:
1. ERCC6 (DNA excision repair protein ERCC-6, UniProt Q03468)
2. MTA1 (Metastasis-associated protein MTA1, UniProt Q13330)
3. ZNF521 (Zinc finger protein 521, UniProt Q96K83)

hu.MAP: huMAP3_02790.1
Evidence: machine learning method evidence used in automatic assertion (ECO:0008004)

Complex: Predicted complex ERCC6-MTA1-ZNF521
Complex Portal accession: CPX-22063